A KEGG organism pathway
Organism: Herpailurus yagouaroundi (jaguarundi) (Eukaryotes > Animals > Mammals > Carnivora)
Projected from a reference pathway through KEGG orthologs, so not all of it need apply to this organism.

Interactions and regulation (reference wiring, genes placed by orthology):
Key: -> activation, -| inhibition, => induced expression, =| repressed expression, --- binding, -+- dissociation, ..> indirect effect, -/- lost interaction, ... state change.
121016637 [MHC1] group (121016637 [MHC1], 121022363 [MHC1], 121023084 [MHC1], 121023085 [MHC1], 121023100 [MHC1], 121023114 [MHC1], 121023115 [MHC1], 121024246 [MHC1], 121024278 [MHC1]) -> 121031448 [TRAV]/121028976 [TRBV]
CD80/CD86 -> CD28
FASLG -> FAS
121021858 [MHC2] group (121021858 [MHC2], 121023070 [MHC2], 121026708 [MHC2], 121026710 [MHC2], 121026711 [MHC2], 121029254 [MHC2], 121029256 [MHC2], 121029263 [MHC2], 121029264 [MHC2], 121029266 [MHC2], 121029268 [MHC2], 121029269 [MHC2]) -> 121031448 [TRAV]/121028976 [TRBV]
CD40LG -> CD40

Genes:
121031586: granzyme B [K01353; EC 3.4.21.79]
121031587: granzyme B [K01353; EC 3.4.21.79]
TNF (121022312): tumor necrosis factor [K03156]
CD40 (121012094): tumor necrosis factor receptor superfamily member 5 isoform X1 [K03160]
CD40LG (121025809): CD40 ligand [K03161]
FASLG (121015025): tumor necrosis factor ligand superfamily member 6 [K04389]
FAS (121016588): tumor necrosis factor receptor superfamily member 6 isoform X1 [K04390]
IFNG (121041076): interferon gamma [K04687]
IL12A (121033922): interleukin-12 subunit alpha isoform X1 [K05406]
CD80 (121036277): T-lymphocyte activation antigen CD80 isoform X1 [K05412]
CD86 (121036316): T-lymphocyte activation antigen CD86 isoform X1 [K05413]
IL12B (121010131): interleukin-12 subunit beta isoform X1 [K05425]
IL5 (121010680): interleukin-5 [K05428]
IL2 (121030128): interleukin-2 [K05429]
IL4 (121010879): interleukin-4 [K05430]
IL10 (121022407): interleukin-10 [K05443]
CD28 (121030946): T-cell-specific surface glycoprotein CD28 [K06470]
121016637: H-2 class I histocompatibility antigen, Q10 alpha chain-like isoform X1 [K06751]
121022363: LOW QUALITY PROTEIN: patr class I histocompatibility antigen, A-2 alpha chain-like [K06751]
121023084: DLA class I histocompatibility antigen, A9/A9 alpha chain-like isoform X1 [K06751]
121023085: class I histocompatibility antigen, Gogo-C*0203 alpha chain-like isoform X1 [K06751]
121023100: LOW QUALITY PROTEIN: BOLA class I histocompatibility antigen, alpha chain BL3-7-like [K06751]
121023114: class I histocompatibility antigen, Gogo-B*0101 alpha chain-like isoform X1 [K06751]
121023115: LOW QUALITY PROTEIN: DLA class I histocompatibility antigen, A9/A9 alpha chain-like [K06751]
121024246: class I histocompatibility antigen, Gogo-B*0201 alpha chain-like isoform X1 [K06751]
121024278: class I histocompatibility antigen, Gogo-B*0201 alpha chain-like [K06751]
121021858: HLA class II histocompatibility antigen, DR alpha chain [K06752]
121023070: HLA class II histocompatibility antigen, DR alpha chain-like [K06752]
121026708: DLA class II histocompatibility antigen, DR-1 beta chain-like [K06752]
121026710: HLA class II histocompatibility antigen, DR beta 5 chain-like [K06752]
121026711: DLA class II histocompatibility antigen, DR-1 beta chain-like [K06752]
121029254: DLA class II histocompatibility antigen, DR-1 beta chain-like [K06752]
121029256: HLA class II histocompatibility antigen, DO beta chain-like isoform X1 [K06752]
121029263: HLA class II histocompatibility antigen, DM beta chain isoform X1 [K06752]
121029264: HLA class II histocompatibility antigen, DM alpha chain [K06752]
121029266: HLA class II histocompatibility antigen, DO alpha chain [K06752]
121029268: HLA class II histocompatibility antigen, DP beta 1 chain [K06752]
121029269: LOW QUALITY PROTEIN: HLA class II histocompatibility antigen, DP alpha 1 chain [K06752]
PRF1 (121036746): perforin-1 isoform X1 [K07818]
121031448: T cell receptor alpha chain V region [K10784]
121028976: T-cell receptor beta chain V region [K10785]

The pathway described above: Allograft rejection - Herpailurus yagouaroundi (jaguarundi)
KEGG pathway pyu05330
Class: Human Diseases > Immune disease

Allograft rejection is the consequence of the recipient's alloimmune response to nonself antigens expressed by donor tissues. After transplantation of organ allografts, there are two pathways of antigen presentation. In the direct pathway, recipient T cells react to intact allogeneic MHC molecules expressed on the surface of donor cells. This pathway would activate host CD4 or CD8 T cells. In contrast, donor MHC molecules (and all other proteins) shed from the graft can be taken up by host APCs and presented to recipient T cells in the context of self-MHC molecules - the indirect pathway. Such presentation activates predominantly CD4 T cells. A direct cytotoxic T-cell attack on graft cells can be made only by T cells that recognize the graft MHC molecules directly. Nontheless, T cells with indirect allospecificity can contribute to graft rejection by activating macrophages, which cause tissue injury and fibrosis, and are also likely to be important in the development of an alloantibody response to graft.
